CTP biosynthesis via de novo pathway in Mesobacillus subterraneus

Class: Pyrimidine metabolism. Proteins placed by automatic annotation (unreviewed entries).

Sub-pathway: UDP from UMP (UMPK route)
Step 1 of 1: UMP kinase (EC 2.7.4.22). Genes: pyrH (UB32_13280, A0A0D6Z831)
  UMP + ATP = UDP + ADP [RHEA:24400]

Sub-pathway: CTP from UDP
Step 2 of 2: CTP synthase (glutamine hydrolyzing) (EC 6.3.4.2). Genes: pyrG (UB32_08145, A0A0D6ZBQ6)
  UTP + L-glutamine + ATP + H2O = CTP + L-glutamate + ADP + phosphate + 2 H(+) [RHEA:26426]
  UTP + NH4(+) + ATP = CTP + ADP + phosphate + 2 H(+) [RHEA:16597]
  L-glutamine + H2O = L-glutamate + NH4(+) [RHEA:15889]
